MapMan bin: amino acid metabolism > degradation > branched chain group > shared;amino acid metabolism > synthesis > central amino acid metabolism
Species: Chlamydomonas reinhardtii
Database: MapMan bin assignment (MapMan 3, JGI v5.5)
Parent bin: amino acid metabolism > degradation > branched chain group > shared;amino acid metabolism > synthesis
Child terms with annotated genes: amino acid metabolism > degradation > branched chain group > shared;amino acid metabolism > synthesis > central amino acid metabolism > alanine (2)

amino acid metabolism > degradation > branched chain group > shared;amino acid metabolism > synthesis > central amino acid metabolism > alanine (2):
CHLRE_03g182800v5, CHLRE_16g650650v5
